A KEGG organism pathway
Organism: Pseudomonas asturiensis (Prokaryotes > Bacteria > other Gammaproteobacteria > Pseudomonas)
Derived from the reference map by orthology, which does not show that the pathway is active here.

[Interactions and regulation (reference wiring, genes placed by orthology)]
* ptsP activates N015_22175 [fruA] by phosphorylation.
* pfkB is linked to beta-D-Fructose 1,6-bisphosphate (relation type not given).
* ptsP activates N015_22060 [ptsO] by phosphorylation.
* N015_22060 [ptsO] activates ptsN by phosphorylation.
* Nitrogen is linked to ptsN (relation type not given).

[Genes]
* ptsP (N015_22185): phosphoenolpyruvate--protein phosphotransferase [K23993; EC 2.7.3.9, 2.7.1.202]
* N015_22175: PTS fructose-like transporter subunit IIB [K02770; EC 2.7.1.202]
* pfkB (N015_22180): 1-phosphofructokinase [K00882; EC 2.7.1.56]
* ptsP (N015_25315): phosphoenolpyruvate--protein phosphotransferase [K08484; EC 2.7.3.9]
* N015_22060: HPr family phosphocarrier protein [K08485]
* ptsN (N015_22050): PTS IIA-like nitrogen regulatory protein PtsN [K02806; EC 2.7.1.-]

Name of this pathway: Phosphotransferase system (PTS) - Pseudomonas asturiensis
KEGG pathway past02060
Class: Environmental Information Processing > Membrane transport

The phosphoenolpyruvate (PEP)-dependent phosphotransferase system (PTS) is a major mechanism used by bacteria for uptake of carbohydrates, particularly hexoses, hexitols, and disaccharides, where the source of energy is from PEP. The PTS consists of two general components, enzyme I (EI) and histidine phosphocarrier protein (HPr), and of membrane-bound sugar specific permeases (enzymes II). Each enzyme II (EII) complex consists of one or two hydrophobic integral membrane domains (domains C and D) and two hydrophilic domains (domains A and B). EII complexes may exist as distinct proteins or as a single multidomain protein. The PTS catalyzes the uptake of carbohydrates and their conversion into their respective phosphoesters during transport. There are four successive phosphoryl transfers in the PTS. Initial autophosphorylation of EI, using PEP as a substrate, is followed by transfer of the phosphoryl group from EI to HPr. EIIA catalyzes the self-phosphoryl transfer from HPr after which the phosphoryl group is transferred to histidine or cysteine residues of EIIB. The sugar is transported through the membrane-bound EIIC and is phosphorylated by the appropriate sugar-specific EIIB.
